Glyoxylate cycle in [Anoxybacillus] calidus

Class: Carbohydrate metabolism. Proteins placed by automatic annotation (unreviewed entries).

Sub-pathway: (S)-malate from isocitrate
Step 2 of 2: malate synthase (EC 2.3.3.9). Genes: glcB (HNQ85_000616, A0A7V9YY02)
  glyoxylate + acetyl-CoA + H2O = (S)-malate + CoA + H(+) [RHEA:18181]
